Organism: Equus caballus

Ligands in cell-cell communication lists:
1. FLRT2: listed by ConnectomeDB2025; inferred from the human pair; PMID 34581723
2. TENM2: listed by ConnectomeDB2025; inferred from the human pair; PMID 24273166
3. TENM4: listed by ConnectomeDB2025; inferred from the human pair; PMID 24273166

Receptor: ADGRL2